A KEGG organism pathway
Organism: Serpentinimonas raichei (Prokaryotes > Bacteria > Betaproteobacteria > Serpentinimonas)
Derived from the reference map by orthology, which does not show that the pathway is active here.

Reaction sequence 1:
(1) Palmitoyl-CoA => trans-Hexadec-2-enoyl-CoA. Palmitoyl-CoA + FAD <=> trans-Hexadec-2-enoyl-CoA + FADH2 (R01279, EC 1.3.8.7). Catalysed by acyl-CoA dehydrogenase: SRAA_0665.
(2) trans-Hexadec-2-enoyl-CoA <=> (S)-3-Hydroxyhexadecanoyl-CoA. (S)-3-Hydroxyhexadecanoyl-CoA <=> trans-Hexadec-2-enoyl-CoA + H2O (R04738, EC 4.2.1.17). Catalysed by enoyl-CoA hydratase: paaG (SRAA_1886).
(3) (S)-3-Hydroxyhexadecanoyl-CoA <=> 3-Oxopalmitoyl-CoA. (S)-3-Hydroxyhexadecanoyl-CoA + NAD+ <=> 3-Oxopalmitoyl-CoA + NADH + H+ (R04737, EC 1.1.1.35). Catalysed by 3-hydroxyacyl-CoA dehydrogenase: SRAA_1489, SRAA_1901, SRAA_1208.
(4) 3-Oxopalmitoyl-CoA <=> Tetradecanoyl-CoA + Acetyl-CoA. Tetradecanoyl-CoA + Acetyl-CoA <=> CoA + 3-Oxopalmitoyl-CoA (R03991, EC 2.3.1.16). Catalysed by acetyl-CoA acyltransferase: SRAA_1207, fadA (SRAA_1900).
(5) Tetradecanoyl-CoA => trans-Tetradec-2-enoyl-CoA. Tetradecanoyl-CoA + FAD <=> trans-Tetradec-2-enoyl-CoA + FADH2 (R03990, EC 1.3.8.7). Catalysed by acyl-CoA dehydrogenase: SRAA_0665.
(6) trans-Tetradec-2-enoyl-CoA <=> (S)-3-Hydroxytetradecanoyl-CoA. (S)-3-Hydroxytetradecanoyl-CoA <=> trans-Tetradec-2-enoyl-CoA + H2O (R04740, EC 4.2.1.17). Catalysed by enoyl-CoA hydratase: paaG.
(7) (S)-3-Hydroxytetradecanoyl-CoA <=> 3-Oxotetradecanoyl-CoA. (S)-3-Hydroxytetradecanoyl-CoA + NAD+ <=> 3-Oxotetradecanoyl-CoA + NADH (R04739, EC 1.1.1.35). Catalysed by 3-hydroxyacyl-CoA dehydrogenase: SRAA_1489, SRAA_1901, SRAA_1208.
(8) 3-Oxotetradecanoyl-CoA <=> Lauroyl-CoA + Acetyl-CoA. Lauroyl-CoA + Acetyl-CoA <=> CoA + 3-Oxotetradecanoyl-CoA (R03858, EC 2.3.1.16). Catalysed by acetyl-CoA acyltransferase: SRAA_1207, fadA.
(9) Lauroyl-CoA => 2-trans-Dodecenoyl-CoA. Lauroyl-CoA + FAD <=> 2-trans-Dodecenoyl-CoA + FADH2 (R03857, EC 1.3.8.7). Catalysed by acyl-CoA dehydrogenase: SRAA_0665.
(10) 2-trans-Dodecenoyl-CoA <=> (S)-3-Hydroxydodecanoyl-CoA. (S)-3-Hydroxydodecanoyl-CoA <=> 2-trans-Dodecenoyl-CoA + H2O (R04170, EC 4.2.1.17). Catalysed by enoyl-CoA hydratase: paaG.
(11) (S)-3-Hydroxydodecanoyl-CoA <=> 3-Oxododecanoyl-CoA. (S)-3-Hydroxydodecanoyl-CoA + NAD+ <=> 3-Oxododecanoyl-CoA + NADH + H+ (R04741, EC 1.1.1.35). Catalysed by 3-hydroxyacyl-CoA dehydrogenase: SRAA_1489, SRAA_1901, SRAA_1208.
(12) 3-Oxododecanoyl-CoA <=> Decanoyl-CoA + Acetyl-CoA. Decanoyl-CoA + Acetyl-CoA <=> CoA + 3-Oxododecanoyl-CoA (R04742, EC 2.3.1.16). Catalysed by acetyl-CoA acyltransferase: SRAA_1207, fadA.
(13) Decanoyl-CoA => trans-Dec-2-enoyl-CoA. Decanoyl-CoA + FAD <=> trans-Dec-2-enoyl-CoA + FADH2 (R04754, EC 1.3.8.7). Catalysed by acyl-CoA dehydrogenase: SRAA_0665.
(14) trans-Dec-2-enoyl-CoA <=> (S)-Hydroxydecanoyl-CoA. (S)-Hydroxydecanoyl-CoA <=> trans-Dec-2-enoyl-CoA + H2O (R04744, EC 4.2.1.17). Catalysed by enoyl-CoA hydratase: paaG.
(15) (S)-Hydroxydecanoyl-CoA <=> 3-Oxodecanoyl-CoA. (S)-Hydroxydecanoyl-CoA + NAD+ <=> 3-Oxodecanoyl-CoA + NADH + H+ (R04743, EC 1.1.1.35). Catalysed by 3-hydroxyacyl-CoA dehydrogenase: SRAA_1489, SRAA_1901, SRAA_1208.
(16) 3-Oxodecanoyl-CoA <=> Octanoyl-CoA + Acetyl-CoA. Octanoyl-CoA + Acetyl-CoA <=> CoA + 3-Oxodecanoyl-CoA (R03778, EC 2.3.1.16). Catalysed by acetyl-CoA acyltransferase: SRAA_1207, fadA.
(17) Octanoyl-CoA => trans-Oct-2-enoyl-CoA. Octanoyl-CoA + FAD <=> trans-Oct-2-enoyl-CoA + FADH2 (R03777, EC 1.3.8.7). Catalysed by acyl-CoA dehydrogenase: SRAA_0665.
(18) trans-Oct-2-enoyl-CoA <=> (S)-3-Hydroxyoctanoyl-CoA. (S)-3-Hydroxyoctanoyl-CoA <=> trans-Oct-2-enoyl-CoA + H2O (R04746, EC 4.2.1.17). Catalysed by enoyl-CoA hydratase: paaG.
(19) (S)-3-Hydroxyoctanoyl-CoA <=> 3-Oxooctanoyl-CoA. (S)-3-Hydroxyoctanoyl-CoA + NAD+ <=> 3-Oxooctanoyl-CoA + NADH + H+ (R04745, EC 1.1.1.35). Catalysed by 3-hydroxyacyl-CoA dehydrogenase: SRAA_1489, SRAA_1901, SRAA_1208.
(20) 3-Oxooctanoyl-CoA <=> Hexanoyl-CoA + Acetyl-CoA. Hexanoyl-CoA + Acetyl-CoA <=> CoA + 3-Oxooctanoyl-CoA (R04747, EC 2.3.1.16). Catalysed by acetyl-CoA acyltransferase: SRAA_1207, fadA.
(21) Hexanoyl-CoA => trans-Hex-2-enoyl-CoA. Hexanoyl-CoA + FAD <=> trans-Hex-2-enoyl-CoA + FADH2 (R04751, EC 1.3.8.1, 1.3.8.7). Catalysed by butyryl-CoA dehydrogenase: SRAA_1817; acyl-CoA dehydrogenase: SRAA_0665.
(22) trans-Hex-2-enoyl-CoA <=> (S)-Hydroxyhexanoyl-CoA. (S)-Hydroxyhexanoyl-CoA <=> trans-Hex-2-enoyl-CoA + H2O (R04749, EC 4.2.1.17). Catalysed by enoyl-CoA hydratase: paaG.
(23) (S)-Hydroxyhexanoyl-CoA <=> 3-Oxohexanoyl-CoA. (S)-Hydroxyhexanoyl-CoA + NAD+ <=> 3-Oxohexanoyl-CoA + NADH + H+ (R04748, EC 1.1.1.35). Catalysed by 3-hydroxyacyl-CoA dehydrogenase: SRAA_1489, SRAA_1901, SRAA_1208.
(24) 3-Oxohexanoyl-CoA <=> Butanoyl-CoA + Acetyl-CoA. Acetyl-CoA + Butanoyl-CoA <=> CoA + 3-Oxohexanoyl-CoA (R01177, EC 2.3.1.16, 2.3.1.9). Catalysed by acetyl-CoA C-acetyltransferase: SRAA_0576, atoB (SRAA_0593), SRAA_1818, SRAA_1791, SRAA_1207; acetyl-CoA acyltransferase: SRAA_1207, fadA.
(25) Butanoyl-CoA => Crotonoyl-CoA. Butanoyl-CoA + FAD <=> FADH2 + Crotonoyl-CoA (R01175, EC 1.3.8.1, 1.3.8.7). Catalysed by butyryl-CoA dehydrogenase: SRAA_1817; acyl-CoA dehydrogenase: SRAA_0665.
(26) Crotonoyl-CoA <=> (S)-3-Hydroxybutanoyl-CoA. (S)-3-Hydroxybutanoyl-CoA <=> Crotonoyl-CoA + H2O (R03026, EC 4.2.1.17). Catalysed by enoyl-CoA hydratase: paaG.
(27) (S)-3-Hydroxybutanoyl-CoA <=> Acetoacetyl-CoA. (S)-3-Hydroxybutanoyl-CoA + NAD+ <=> Acetoacetyl-CoA + NADH + H+ (R01975, EC 1.1.1.35). Catalysed by 3-hydroxyacyl-CoA dehydrogenase: SRAA_1489, SRAA_1901, SRAA_1208.
(28) Acetoacetyl-CoA <=> Acetyl-CoA. 2 Acetyl-CoA <=> CoA + Acetoacetyl-CoA (R00238, EC 2.3.1.16, 2.3.1.9). Catalysed by acetyl-CoA C-acetyltransferase: SRAA_0576, atoB, SRAA_1818, SRAA_1791, SRAA_1207; acetyl-CoA acyltransferase: SRAA_1207, fadA.

Further reactions:
* Hexadecanoic acid <=> Palmitoyl-CoA. ATP + Hexadecanoic acid + CoA <=> AMP + Palmitoyl-CoA + Diphosphate (R01280, EC 6.2.1.3). Catalysed by long-chain-fatty-acid---CoA ligase: SRAA_2041, SRAA_2285, SRAA_1887, SRAA_1832.
* Glutaryl-CoA => Crotonoyl-CoA. Glutaryl-CoA + FAD <=> FADH2 + Crotonoyl-CoA + CO2 (R02487, EC 1.3.8.6). Catalysed by glutaryl-CoA dehydrogenase: gcdH1 (SRAA_1487).
* Oxidized rubredoxin => Reduced rubredoxin. 2 Reduced rubredoxin + NAD+ + H+ <=> 2 Oxidized rubredoxin + NADH (R02000, EC 1.18.1.3). Catalysed by 3-phenylpropionate/trans-cinnamate dioxygenase ferredoxin reductase component: SRAA_1072.

This pathway is Fatty acid degradation - Serpentinimonas raichei.
KEGG pathway cbaa00071
Class: Metabolism > Lipid metabolism

Modules complete in this genome:
* beta-Oxidation, acyl-CoA synthesis (M00086)
* beta-Oxidation (M00087)
